Anaplerotic Reactions in Cyclobacterium marinum DSM 745
Subsystem of EMBL GEMs Cyclobacterium marinum DSM 745, a genome-scale metabolic model of Cyclobacterium marinum DSM 745. It holds 6 reactions and 7 genes.
The model file names no subsystems; reactions are grouped by the subsystem or pathway that their identifiers have in BiGG, VMH, KEGG or MetaCyc, so a group may be only a fragment of its pathway.

1. Malate synthase, EC 2.3.3.9
   Acetyl-CoA + Glyoxylate + H2O -> CoA + H+ + L-Malate  (cytosol)
   Genes: WP_081474761.1

2. Malic enzyme (NADP), EC 1.1.1.40
   L-Malate + NADP+ -> CO2 + NADPH + Pyruvate  (cytosol)
   Genes: WP_014018533.1

3. Inorganic diphosphatase, EC 3.6.1.1
   H2O + Diphosphate -> H+ + 2 Phosphate  (cytosol)
   Genes: WP_014019155.1 or WP_014020747.1 or WP_014021467.1

4. Inorganic triphosphatase, EC 3.6.1.25
   H2O + Inorganic triphosphate -> H+ + Phosphate + Diphosphate  (cytosol)
   Genes: WP_014020747.1 or WP_014021467.1

5. Phosphoenolpyruvate carboxylase, EC 4.1.1.31
   CO2 + H2O + Phosphoenolpyruvate -> H+ + Oxaloacetate + Phosphate  (cytosol)
   Genes: WP_014020899.1

6. Phosphoenolpyruvate carboxykinase, EC 4.1.1.49
   ATP + Oxaloacetate -> ADP + CO2 + Phosphoenolpyruvate  (cytosol)
   Genes: WP_014022953.1

Genes: WP_081474761.1, WP_014018533.1, WP_014019155.1, WP_014020747.1, WP_014021467.1, WP_014020899.1, WP_014022953.1